RNA processing > RNA surveillance > mRNA deadenylation-dependent decay > exoribonuclease (XRN4)
Daucus carota, MapMan bin assignment (PLAZA 5.0)

Identifier: 16.4.2.3
Parent bin: RNA processing > RNA surveillance > mRNA deadenylation-dependent decay

Genes assigned to this bin (1):
- DCAR_001928
